A KEGG organism pathway
Organism: Schistosoma mansoni (Eukaryotes > Animals > other Protostomes > Flatworms)
Projected from a reference pathway through KEGG orthologs, so not all of it need apply to this organism.

## Genes
* Smp_025010: putative casein kinase II beta subunit [K03115]
* Smp_099030: protein kinase [K03097; EC 2.7.11.1]
* Smp_149070: nucleolar rna-associated protein, putative [K14544]
* Smp_152740: hypothetical protein [K14548]
* Smp_045070: hypothetical protein [K14549]
* Smp_162600: hypothetical protein [K14550]
* Smp_094570: hypothetical protein [K14552]
* Smp_046680: hypothetical protein [K14553]
* Smp_186640: hypothetical protein [K14554]
* Smp_168920: WD-repeat protein, putative [K14554]
* Smp_050470: hypothetical protein [K14555]
* Smp_136010: hypothetical protein [K14556]
* Smp_093450: putative hepatocellular carcinoma-associated antigen [K14557]
* Smp_126910: putative wd-repeat protein [K14558]
* Smp_023660: putative u3 small nucleolar ribonucleoprotein protein MPP10 [K14559]
* Smp_102820: ribosomal protein related [K14560]
* Smp_061950.1: putative u3 small nucleolar ribonucleoprotein [K14561]
* Smp_044280.1: putative fibrillarin [K14563; EC 2.1.1.-]
* Smp_053470: putative nucleolar protein NOP56 [K14564]
* Smp_048660: putative nucleolar protein NOP56 [K14564]
* Smp_148990: nucleolar protein NOP56, putative [K14565]
* Smp_104660: ribosomal protein l7ae, putative [K12845]
* Smp_068920.3: putative centromere/microtubule binding protein cbf5 [K11131; EC 5.4.99.-]
* Smp_098330: putative nucleolar protein family A member [K11129]
* Smp_093320: ribosome biogenesis protein Nop10, putative [K11130]
* Smp_083180.1: hypothetical protein [K14566]
* Smp_012340: hypothetical protein [K14567]
* Smp_142510.1: putative ribonuclease III [K03685; EC 3.1.26.3]
* Smp_002010: putative nep1 [K14568; EC 2.1.1.260]
* Smp_100030: putative ribosome biogenesis protein BMS1 [K14569]
* Smp_144490: n-acetyltransferase-related [K14521; EC 2.3.1.-]
* Smp_102450: putative rna 3' terminal phosphate cyclase [K11108]
* Smp_084810: hypothetical protein [K01164; EC 3.1.26.5]
* Smp_136350: putative ribonuclease P/MRP protein subunit POP5 [K03537; EC 3.1.26.5]
* Smp_064800.1: hypothetical protein [K14525; EC 3.1.26.5]
* Smp_032120: hypothetical protein [K14527; EC 3.1.26.5]
* Smp_104860: ribonuclease p-related [K03539; EC 3.1.26.5]
* Smp_186960.1: pol-related [K14530; EC 3.1.26.5]
* Smp_160090.1: putative rnase h (70) [K14570; EC 3.1.-.-]
* Smp_071770: putative rnase h (70) [K14570; EC 3.1.-.-]
* Smp_140420: 5'-3' exoribonuclease, putative [K12618; EC 3.1.13.-]
* Smp_133350: nucleolar GTP-binding protein, putative [K06943]
* Smp_087810: putative gtp binding protein [K14537]
* Smp_021070: putative gtp-binding protein-animal [K14538]
* Smp_160870: putative aaa family ATPase [K14571]
* Smp_143650: putative midasin (midas-containing protein) [K14572]
* Smp_143660: mdn1, midasin-related [K14572]
* Smp_133470: ribonucleoprotein-related [K14573]
* Smp_064510: putative rna-binding protein nob1 [K11883]
* Smp_079430.1: putative ran [K07936]
* Smp_124820.1: putative chromosome region maintenance protein 1/exportin [K14290]
* Smp_076630.1: putative nonsense-mediated mRNA decay protein [K07562]
* Smp_162430: mRNA-export factor tap/nxf-related [K14284]
* Smp_198420: putative translation initiation factor [K03264]
* Smp_007970: hypothetical protein [K14574]
* Smp_000110: similar to elongation factor Tu GTP binding domain containing 1 isoform 6-related [K14536; EC 3.6.5.-]
* Smp_147850: GTP-binding protein-related [K14539; EC 3.6.1.-]
* Smp_082670: putative aaa family ATPase [K14575]
* Smp_050570: hypothetical protein [K18532; EC 2.7.4.3]
* Smp_022140: serine/threonine-protein kinase rio1 (rio kinase 1), putative [K07178; EC 2.7.11.1]
* Smp_043200: putative serine/threonine-protein kinase rio2 (rio kinase 2) [K07179; EC 2.7.11.1]
* Smp_sma.18s-61.1: ribosomal RNA [K01979]
* Smp_sma.5s-5.1: ribosomal RNA [K01981]

Name of this pathway: Ribosome biogenesis in eukaryotes - Schistosoma mansoni
KEGG pathway smm03008
Class: Genetic Information Processing > Translation
